Pathway: Proteasome - Streptomyces vinaceus
KEGG pathway svn03050
Organism: Streptomyces vinaceus (Prokaryotes > Bacteria > Actinomycetota > Streptomyces)
Genes are placed on KEGG's reference pathway by orthology. The organism may not use every step.
Class: Genetic Information Processing > Folding, sorting and degradation

The proteasome is a protein-destroying apparatus involved in many essential cellular functions, such as regulation of cell cycle, cell differentiation, signal transduction pathways, antigen processing for appropriate immune responses, stress signaling, inflammatory responses, and apoptosis. It is capable of degrading a variety of cellular proteins in a rapid and timely fashion and most substrate proteins are modified by ubiquitin before their degradation by the proteasome. The proteasome is a large protein complex consisting of a proteolytic core called the 20S particle and ancillary factors that regulate its activity in various ways. The most common form is the 26S proteasome containing one 20S core particle and two 19S regulatory particles that enable the proteasome to degrade ubiquitinated proteins by an ATP-dependent mechanism. Another form is the immunoproteasome containing two 11S regulatory particles, PA28 alpha and PA28 beta, which are induced by interferon gamma under the conditions of intensified immune response. Other regulatory particles include PA28 gamma and PA200. Although PA28 gamma also belongs to a family of activators of the 20S proteasome, it is localized within the nucleus and forms a homoheptamer. PA28 gamma has been implicated in the regulation of cell cycle progression and apoptosis. PA200 has been identified as a large nuclear protein that stimulates proteasomal hydrolysis of peptides.

Genes
- arc (CP980_26520): proteasome ATPase [K13527]
- prcA (CP980_26545): proteasome subunit alpha [K03432; EC 3.4.25.1]
- prcB (CP980_26540): proteasome subunit beta [K03433; EC 3.4.25.1]
